DUMP biosynthesis in Natrarchaeobius chitinivorans

Class: Pyrimidine metabolism. Proteins placed by automatic annotation (unreviewed entries).

Sub-pathway: dUMP from dCTP (dUTP route)
Step 1 of 2: dCTP deaminase (EC 3.5.4.13). Genes: dcd (EA473_17975, A0A3N6P7H9)
  dCTP + H2O + H(+) = dUTP + NH4(+) [RHEA:22680]
